A KEGG organism pathway
Organism: Mariprofundus ferrinatatus (Prokaryotes > Bacteria > other Pseudomonadota > Mariprofundus)
The steps and any description are KEGG's general ones. This genome's genes are matched to them by orthology.

Interactions and regulation (reference wiring, genes placed by orthology)
- Ga0123462_0399 [moaD] binds Ga0123462_0402 [moeB].
- Ga0123462_0297 [iscS]/Ga0123462_0857 [iscS] activates Ga0123462_0402 [moeB].
- Ga0123462_0297 [iscS]/Ga0123462_0857 [iscS] activates Ga0123462_1625 [thiI].

Genes
- Ga0123462_0297: cysteine desulfurase [K04487; EC 2.8.1.7]
- Ga0123462_0857: cysteine desulfurase IscS [K04487; EC 2.8.1.7]
- Ga0123462_0810: tRNA (5-methylaminomethyl-2-thiouridylate)-methyltransferase [K00566; EC 2.8.1.13]
- Ga0123462_0399: molybdopterin synthase subunit MoaD [K03636]
- Ga0123462_0402: adenylyltransferase and sulfurtransferase [K21029; EC 2.7.7.80]
- Ga0123462_1625: thiamine biosynthesis protein ThiI [K03151; EC 2.8.1.4]
- Ga0123462_1002: sulfur carrier protein [K03154]

This pathway is Sulfur relay system - Mariprofundus ferrinatatus.
KEGG pathway mfn04122
Class: Genetic Information Processing > Folding, sorting and degradation
